One subsystem of EMBL GEMs Nocardia niwae NBRC 108934 DSM 45340, a genome-scale metabolic model of Nocardia niwae NBRC 108934 DSM 45340: 33 reactions and 36 genes.
The model file names no subsystems; reactions are grouped by the subsystem or pathway that their identifiers have in BiGG, VMH, KEGG or MetaCyc, so a group may be only a fragment of its pathway.

reaction | equation | compartment | EC | gene rule | PMID
Acetylornithine deacetylase | N2-Acetyl-L-ornithine + H2O -> Acetate + Ornithine | cytosol | 3.5.1.16 | WP_063023333.1 | -
Ornithine carbamoyltransferase | Carbamoyl phosphate + Ornithine <-> L-Citrulline + H+ + Phosphate | cytosol | 2.1.3.3 | WP_063022479.1 | -
Argininosuccinate synthase | L-Aspartate + ATP + L-Citrulline -> AMP + N(omega)-(L-Arginino)succinate + H+ + Diphosphate | cytosol | 6.3.4.5 | WP_063022482.1 | -
Argininosuccinate lyase | N(omega)-(L-Arginino)succinate <-> L-Arginine + Fumarate | cytosol | 4.3.2.1 | WP_063022524.1 | -
Arginine decarboxylase | L-Arginine + H+ -> Agmatine + CO2 | cytosol | 4.1.1.19 | WP_063020545.1 or WP_063023465.1 | -
Ornithine cyclodeaminase | Ornithine -> Ammonium + L-Proline | cytosol | 4.3.1.12 | WP_063021538.1 | -
Proline dehydrogenase | FAD + L-Proline -> 1-Pyrroline-5-carboxylate + FADH2 + H+ | cytosol | 1.5.99.8 | WP_063020808.1 | -
1-pyrroline-5-carboxylate dehydrogenase | 1-Pyrroline-5-carboxylate + 2 H2O + NAD+ -> L-Glutamate + H+ + NADH | cytosol | 1.5.1.12 | WP_063024010.1 | -
N-acetylglutamate synthase | Acetyl-CoA + L-Glutamate -> N-Acetyl-L-glutamate + CoA + H+ | cytosol | 2.3.1.1 | WP_063022476.1 or WP_084488901.1 | -
Acetylglutamate kinase | N-Acetyl-L-glutamate + ATP -> N-Acetyl-L-glutamyl 5-phosphate + ADP | cytosol | 2.7.2.8 | WP_063022477.1 | -
N-acetyl-g-glutamyl-phosphate reductase | N-Acetyl-L-glutamate 5-semialdehyde + NADP+ + Phosphate <-> N-Acetyl-L-glutamyl 5-phosphate + H+ + NADPH | cytosol | 1.2.1.38 | WP_084489275.1 | -
Acetylornithine transaminase | N2-Acetyl-L-ornithine + 2-Oxoglutarate <-> N-Acetyl-L-glutamate 5-semialdehyde + L-Glutamate | cytosol | 2.6.1.11 | WP_063022478.1 | -
N-acetylornithine deacetylase | N-Acetyl-L-glutamate 5-semialdehyde + H2O -> Acetate + L-Glutamate 5-semialdehyde | cytosol | - | WP_063023333.1 | -
L-glutamate 5-semialdehyde dehydratase (spontaneous) | L-Glutamate 5-semialdehyde -> 1-Pyrroline-5-carboxylate + H+ + H2O | cytosol | - | none (spontaneous) | -
Pyrroline-5-carboxylate reductase | 1-Pyrroline-5-carboxylate + 2 H+ + NADPH -> NADP+ + L-Proline | cytosol | 1.5.1.2 | WP_063017331.1 | -
Pyrroline-5-carboxylate reductase(nadh) | 1-Pyrroline-5-carboxylate + 2 H+ + NADH -> NAD+ + L-Proline | cytosol | 1.5.99.8 | WP_063017331.1 | -
Glutamate 5-kinase | ATP + L-Glutamate -> ADP + L-Glutamate 5-phosphate | cytosol | 2.7.2.11 | WP_063022661.1 | -
Glutamate-5-semialdehyde dehydrogenase | L-Glutamate 5-phosphate + H+ + NADPH -> L-Glutamate 5-semialdehyde + NADP+ + Phosphate | cytosol | 1.2.1.41 | WP_063022602.1 | -
Glutamate 5 semialdehyde dehydrogenase | L-Glutamate 5-phosphate + H+ + NADH -> L-Glutamate 5-semialdehyde + NAD+ + Phosphate | cytosol | 1.2.1.41 | WP_063022602.1 | -
2-keto-4-methylthiobutyrate transamination | L-Glutamate + 2-keto-4-methylthiobutyrate -> 2-Oxoglutarate + L-Methionine | cytosol | 2.6.1.5, 2.6.1.57 | WP_063020244.1 | -
4-aminobutyrate transaminase | 4-Aminobutanoate + 2-Oxoglutarate -> L-Glutamate + Succinic semialdehyde | cytosol | 2.6.1.19 | WP_063018094.1 or WP_063021167.1 or WP_063023077.1 or WP_063024965.1 | -
Succinate-semialdehyde dehydrogenase (NAD) | H2O + NAD+ + Succinic semialdehyde -> 2 H+ + NADH + Succinate | cytosol | 1.2.1.24 | WP_063021442.1 or WP_084489135.1 or (WP_063018311.1 and WP_063018533.1) | -
Succinate-semialdehyde dehydrogenase (NADP) | H2O + NADP+ + Succinic semialdehyde -> 2 H+ + NADPH + Succinate | cytosol | 1.2.1.79 | WP_063016585.1 or WP_063018311.1 or WP_063018533.1 or WP_063021239.1 or WP_063021442.1 or WP_084489135.1 or WP_084489181.1 or (WP_063018311.1 and WP_063018533.1) | -
Putrescine Transaminase | 2-Oxoglutarate + Putrescine -> 4-Aminobutanal + L-Glutamate | cytosol | 2.6.1.82 | WP_063021167.1 | -
Aminobutyraldehyde dehydrogenase | 4-Aminobutanal + H2O + NAD+ -> 4-Aminobutanoate + 2 H+ + NADH | cytosol | 1.2.1.3 | WP_063016585.1 or WP_063024943.1 | -
Ornithine Decarboxylase | H+ + Ornithine -> CO2 + Putrescine | cytosol | 4.1.1.17 | WP_063020545.1 or WP_063021066.1 | -
Spermidine synthase | S-Adenosylmethioninamine + Putrescine -> 5-Methylthioadenosine + H+ + Spermidine | cytosol | 2.5.1.16 | - | -
5  methylthioadenosine phosphorylase | 5-Methylthioadenosine + Phosphate -> Adenine + 5-Methylthio-5-deoxy-D-ribose 1-phosphate | cytosol | 2.4.2.28 | WP_063021335.1 | -
5-methylthioribose-1-phosphate isomerase | 5-Methylthio-5-deoxy-D-ribose 1-phosphate <-> 5-Methylthio-5-deoxy-D-ribulose 1-phosphate | cytosol | 5.3.1.23 | WP_063917733.1 | -
5-Methylthio-5-deoxy-D-ribulose 1-phosphate dehydratase | 5-Methylthio-5-deoxy-D-ribulose 1-phosphate -> H2O + 2,3-diketo-5-methylthio-1-phosphopentane | cytosol | 4.2.1.109 | - | -
2 3 diketo 5 methylthio 1 phosphopentane degradation reaction | 3 H2O + 2,3-diketo-5-methylthio-1-phosphopentane -> Formate + 6 H+ + Phosphate + 2-keto-4-methylthiobutyrate | cytosol | - | - | -
Adenosylmethionine decarboxylase | S-Adenosyl-L-methionine + H+ -> S-Adenosylmethioninamine + CO2 | cytosol | 4.1.1.50 | WP_063021067.1 | -
Carbamoyl-phosphate synthase (glutamine-hydrolysing) | 2 ATP + L-Glutamine + H2O + Bicarbonate -> 2 ADP + Carbamoyl phosphate + L-Glutamate + 2 H+ + Phosphate | cytosol | 6.3.5.5 | WP_063017661.1 or WP_063017662.1 | -

Subsystem: Arginine and proline metabolism